Organism: Mus musculus (translated from human by orthology)
Evidence: text mining, prediction, high-throughput screens or automatic expansion of pathway diagrams; not curated as such by hand

Text-mined or predicted regulation:
Transcription factors without a cited paper, each regulates transcription of [this gene product]: Cebpa, Ctcf, E2f4, Egr1, Foxa1, Hnf4a, Mitf, Spi1, Tfap2c [PAZAR, DoRothEA confidence D]; Mef2a, Mef2c [ReMap, DoRothEA confidence D]; Stat1 [HOCOMOCO, JASPAR, PAZAR, DoRothEA confidence C]

Target: Moxd1
Identifier: Q9CXI3
Protein name: DBH-like monooxygenase protein 1